Galactose metabolism in Nonomuraea jiangxiensis

Class: Carbohydrate metabolism. Proteins placed by automatic annotation (unreviewed entries).

Member: galactokinase (EC 2.7.1.6). Genes: galK (SAMN05421869_101253, A0A1G7Z006)
  alpha-D-galactose + ATP = alpha-D-galactose 1-phosphate + ADP + H(+) [RHEA:13553]
Member: UDP-glucose--hexose-1-phosphate uridylyltransferase (EC 2.7.7.12). Genes: SAMN05421869_12014 (A0A1G9FMT8)
  alpha-D-galactose 1-phosphate + UDP-alpha-D-glucose = alpha-D-glucose 1-phosphate + UDP-alpha-D-galactose [RHEA:13989]
Member: UDP-glucose 4-epimerase (EC 5.1.3.2). Genes: SAMN05421869_103427 (A0A1G8FUB2), SAMN05421869_103459 (A0A1G8FX10)
  UDP-alpha-D-glucose = UDP-alpha-D-galactose [RHEA:22168]
